Caprolactam degradation - Sphingopyxis fribergensis
KEGG pathway sphk00930
Organism: Sphingopyxis fribergensis (Prokaryotes > Bacteria > Alphaproteobacteria > Sphingopyxis)
Genes are placed on KEGG's reference pathway by orthology. The organism may not use every step.
Class: Metabolism > Xenobiotics biodegradation and metabolism

Reactions:
* epsilon-Caprolactone => 6-Hydroxyhexanoic acid. epsilon-Caprolactone + H2O <=> 6-Hydroxyhexanoic acid (R03751, EC 3.1.1.17, 3.1.1.83). Catalysed by gluconolactonase: SKP52_17310, SKP52_06135; epsilon-lactone hydrolase: SKP52_11950.
* Adipyl-CoA => 5-Carboxy-2-pentenoyl-CoA. Adipyl-CoA + FAD <=> 5-Carboxy-2-pentenoyl-CoA + FADH2 (R06943, EC 1.3.99.-). Catalysed by acyl-CoA dehydrogenase: SKP52_10165.
* 5-Carboxy-2-pentenoyl-CoA => (3S)-3-Hydroxyadipyl-CoA. 5-Carboxy-2-pentenoyl-CoA + H2O <=> (3S)-3-Hydroxyadipyl-CoA (R06942, EC 4.2.1.17). Catalysed by enoyl-CoA hydratase: fadB1 (SKP52_19445).
* (3S)-3-Hydroxyadipyl-CoA => 3-Oxoadipyl-CoA. (3S)-3-Hydroxyadipyl-CoA + NAD+ <=> 3-Oxoadipyl-CoA + NADH + H+ (R06941, EC 1.1.1.35). Catalysed by 3-hydroxyacyl-CoA dehydrogenase: SKP52_22325.
* Cyclohexyl isocyanide => N-Cyclohexylformamide. N-Cyclohexylformamide <=> Cyclohexyl isocyanide + H2O (R05771, EC 4.2.1.103). Catalysed by cyclohexyl-isocyanide hydratase: SKP52_03745.
* Cyclohexane => Cyclohexanol. Cyclohexane + Oxygen + NADH + H+ <=> Cyclohexanol + NAD+ + H2O (R06945, EC 1.14.15.3). Catalysed by alkane 1-monooxygenase: alkB (SKP52_24510).
